# Protein modification > phosphorylation > protein serine/threonine phosphatase superfamily > PPM/PP2C Mn/Mg-dependent phosphatase families > clade J phosphatase

Organism: Actinidia chinensis
Source: MapMan bin assignment (PLAZA 5.0)

Genes assigned to this bin (3):
- Actinidia19960
- Actinidia21825
- Actinidia24922

Identifier: 18.4.25.2.10
Parent bin: Protein modification > phosphorylation > protein serine/threonine phosphatase superfamily > PPM/PP2C Mn/Mg-dependent phosphatase families
